L-arginine biosynthesis in Aeromonas lusitana

Class: Amino-acid biosynthesis. Proteins placed by automatic annotation (unreviewed entries).

Sub-pathway: N(2)-acetyl-L-ornithine from L-glutamate
Step 1 of 4: amino-acid N-acetyltransferase (EC 2.3.1.1). Genes: argA (CUC44_10330, A0A2M8H9U8)
  L-glutamate + acetyl-CoA = N-acetyl-L-glutamate + CoA + H(+) [RHEA:24292]
Step 2 of 4: acetylglutamate kinase (EC 2.7.2.8). Genes: argB (CUC44_19665, A0A2M8H4S5)
  N-acetyl-L-glutamate + ATP = N-acetyl-L-glutamyl 5-phosphate + ADP [RHEA:14629]
Step 3 of 4: N-acetyl-gamma-glutamyl-phosphate reductase (EC 1.2.1.38). Genes: argC (CUC44_19670, A0A2M8H4Q7)
  N-acetyl-L-glutamate 5-semialdehyde + phosphate + NADP(+) = N-acetyl-L-glutamyl 5-phosphate + NADPH + H(+) [RHEA:21588]
Step 4 of 4: acetylornithine transaminase (EC 2.6.1.11). Genes: argD (CUC44_18485, A0A2M8H5N8)
  N(2)-acetyl-L-ornithine + 2-oxoglutarate = N-acetyl-L-glutamate 5-semialdehyde + L-glutamate [RHEA:18049]

Sub-pathway: carbamoyl phosphate from bicarbonate
Step 1 of 1: carbamoyl-phosphate synthase (glutamine-hydrolyzing) (EC 6.3.5.5). Genes: carA (CUC44_17240, A0A2M8H5W8)
  hydrogencarbonate + L-glutamine + 2 ATP + H2O = carbamoyl phosphate + L-glutamate + 2 ADP + phosphate + 2 H(+) [RHEA:18633]
  L-glutamine + H2O = L-glutamate + NH4(+) [RHEA:15889]
Step 1 of 1: carbamoyl-phosphate synthase (glutamine-hydrolyzing) (EC 6.3.5.5); carbamoyl-phosphate synthase (ammonia) (EC 6.3.4.16). Genes: carB (CUC44_17235, A0A2M8H5U1)
  hydrogencarbonate + L-glutamine + 2 ATP + H2O = carbamoyl phosphate + L-glutamate + 2 ADP + phosphate + 2 H(+) [RHEA:18633]
  hydrogencarbonate + NH4(+) + 2 ATP = carbamoyl phosphate + 2 ADP + phosphate + 2 H(+) [RHEA:18029]

Sub-pathway: L-arginine from L-ornithine and carbamoyl phosphate
Step 2 of 3: argininosuccinate synthase (EC 6.3.4.5). Genes: argG (CUC44_19655, A0A2M8H4S7)
  L-citrulline + L-aspartate + ATP = 2-(N(omega)-L-arginino)succinate + AMP + diphosphate + H(+) [RHEA:10932]
Step 3 of 3: argininosuccinate lyase (EC 4.3.2.1). Genes: argH (CUC44_19650, A0A2M8H4S6)
  2-(N(omega)-L-arginino)succinate = fumarate + L-arginine [RHEA:24020]

Not placed at a step:
Other members. Genes: argR (CUC44_10980, A0A2M8H9C9), argR (CUC44_03260, A0A2M8HCS7)
